Organism: Klebsiella pneumoniae subsp. ozaenae. Proteins placed by automatic annotation (unreviewed entries).

Member: L-rhamnose mutarotase (EC 5.1.3.32). Genes: rhaM (NCTC5050_03414, A0A378AV03)
  alpha-L-rhamnose = beta-L-rhamnose [RHEA:25584]

Pathway: L-rhamnose metabolism (carbohydrate metabolism) in Klebsiella pneumoniae subsp. ozaenae.
